Pathway: Phenylalanine metabolism - Sphingomonas piscis
KEGG pathway spii00360
Organism: Sphingomonas piscis (Prokaryotes > Bacteria > Alphaproteobacteria > Sphingomonas)
Genes are placed on KEGG's reference pathway by orthology. The organism may not use every step.
Class: Metabolism > Amino acid metabolism

[Reactions]
5-Carboxy-2-pentenoyl-CoA => (3S)-3-Hydroxyadipyl-CoA. 5-Carboxy-2-pentenoyl-CoA + H2O <=> (3S)-3-Hydroxyadipyl-CoA (R06942, EC 4.2.1.17). Catalysed by enoyl-CoA hydratase: G7077_04190.
Phenylpyruvate <=> L-Phenylalanine. L-Phenylalanine + 2-Oxoglutarate <=> Phenylpyruvate + L-Glutamate (R00694, EC 2.6.1.57). Catalysed by aromatic-amino-acid transaminase: G7077_11380.
Phenylpyruvate => 2-Hydroxyphenylacetate. Phenylpyruvate + Oxygen <=> 2-Hydroxyphenylacetate + CO2 (R01372, EC 1.13.11.27). Catalysed by 4-hydroxyphenylpyruvate dioxygenase: hppD (G7077_07620).
2-Phenylacetamide => Phenylacetic acid. 2-Phenylacetamide + H2O <=> Phenylacetic acid + Ammonia (R02540, EC 3.5.1.4). Catalysed by amidase: G7077_07790.
L-Phenylalanine => 2-Phenylacetamide. L-Phenylalanine + Oxygen <=> 2-Phenylacetamide + CO2 (R00698, EC 1.11.1.21). Catalysed by catalase-peroxidase: katG (G7077_03760).
L-Phenylalanine => L-Tyrosine. Tetrahydrobiopterin + L-Phenylalanine + Oxygen <=> Dihydrobiopterin + L-Tyrosine + H2O (R01795, EC 1.14.16.1). Catalysed by phenylalanine-4-hydroxylase: G7077_04690, G7077_09775.
